Disease: gingival overgrowth
Species: Mus musculus
Database: Rat Genome Database disease ontology annotations
Description: Excessive growth of the gingiva either by an increase in the size of the constituent cells (GINGIVAL HYPERTROPHY) or by an increase in their number (GINGIVAL HYPERPLASIA). (From Jablonski's Dictionary of Dentistry, 1992, p574)
Identifier: DOID:3086
Synonyms: gingival enlargement; gingival overgrowths
Parent terms: is a gingival disease
Child terms with annotated genes: gingival fibromatosis (11); neurodevelopmental disorder with seizures and gingival overgrowth (1); gingival hypertrophy (1); Gingival Hyperplasia (2); Facial Dysmorphism, Hypertrichosis, Epilepsy, Intellectual/Developmental Delay, and Gingival Overgrowth Syndrome (1)
Evidence codes: ISO sequence orthology

Genes annotated directly (15):
- Antxr2 (anthrax toxin receptor 2): ISO from ClinVar PMID:12973667
- Atp13a2 (ATPase type 13A2): ISO from ClinVar PMID:25741868
- Auts2 (autism susceptibility candidate 2): ISO from ClinVar PMID:25741868
- Deaf1 (DEAF1, transcription factor): ISO from ClinVar
- Des (desmin): ISO from ClinVar PMID:17325244
- Dok7 (docking protein 7): ISO from ClinVar PMID:25741868
- Gli3 (GLI-Kruppel family member GLI3): ISO from ClinVar PMID:25741868
- Mks1 (MKS transition zone complex subunit 1): ISO from ClinVar PMID:16415886
- Mmachc (methylmalonic aciduria cblC type, with homocystinuria): ISO from ClinVar PMID:19370762
- Nono (non-POU-domain-containing, octamer binding protein): ISO from ClinVar PMID:25741868
- Nsd1 (nuclear receptor-binding SET-domain protein 1): ISO from ClinVar PMID:15452385
- Ppfia3 (protein tyrosine phosphatase, receptor type, f polypeptide (PTPRF), interacting protein (liprin), alpha 3): ISO from ClinVar PMID:25741868
- Puf60 (poly-U binding splicing factor 60): ISO from ClinVar
- Ror2 (receptor tyrosine kinase-like orphan receptor 2): ISO from ClinVar
- Tinf2 (Terf1 (TRF1)-interacting nuclear factor 2): ISO from ClinVar PMID:18252230

Further genes annotated to more specific terms (14):
Abca5, Abcc9, Atp6v1b2, Dync2i1, Fgf7, Galnt13, Kcnh1, Kcnk4, Kcnn3, Pdgfb, Rest, Sos1, Tbc1d2b, Zfp862-ps
